Ribosome - Chlamydia muridarum Nigg
KEGG pathway cmu03010
Organism: Chlamydia muridarum Nigg (Prokaryotes > Bacteria > Chlamydiota > Chlamydia)
Derived from the reference map by orthology, which does not show that the pathway is active here.
Class: Genetic Information Processing > Translation

## Genes
- rplA (TC_0592): large subunit ribosomal protein L1 [K02863]
- rplJ (TC_0591): large subunit ribosomal protein L10 [K02864]
- rplK (TC_0593): large subunit ribosomal protein L11 [K02867]
- rplN (TC_0805): large subunit ribosomal protein L14 [K02874]
- rplO (TC_0798): large subunit ribosomal protein L15 [K02876]
- rplP (TC_0808): large subunit ribosomal protein L16 [K02878]
- rplQ (TC_0793): large subunit ribosomal protein L17 [K02879]
- rplR (TC_0800): large subunit ribosomal protein L18 [K02881]
- rplB (TC_0812): large subunit ribosomal protein L2 [K02886]
- rplT (TC_0223): large subunit ribosomal protein L20 [K02887]
- rplU (TC_0701): large subunit ribosomal protein L21 [K02888]
- rplV (TC_0810): large subunit ribosomal protein L22 [K02890]
- rplW (TC_0813): large subunit ribosomal protein L23 [K02892]
- rplX (TC_0804): large subunit ribosomal protein L24 [K02895]
- ctc (TC_0182): large subunit ribosomal protein L25 [K02897]
- rpmA (TC_0700): large subunit ribosomal protein L27 [K02899]
- rpmB (TC_0361): large subunit ribosomal protein L28 [K02902]
- rpmC (TC_0807): large subunit ribosomal protein L29 [K02904]
- rplC (TC_0815): large subunit ribosomal protein L3 [K02906]
- rpmE (TC_0291): large subunit ribosomal protein L31 [K02909]
- rpmF (TC_0195): large subunit ribosomal protein L32 [K02911]
- rpmG (TC_0428): large subunit ribosomal protein L33 [K02913]
- rpmH (TC_0168): large subunit ribosomal protein L34 [K02914]
- rpmI (TC_0222): large subunit ribosomal protein L35 [K02916]
- TC_0169: large subunit ribosomal protein L36 [K02919]
- rplD (TC_0814): large subunit ribosomal protein L4 [K02926]
- rplE (TC_0803): large subunit ribosomal protein L5 [K02931]
- rplL (TC_0590): large subunit ribosomal protein L7/L12 [K02935]
- rplI (TC_0186): large subunit ribosomal protein L9 [K02939]
- rpsA (TC_0373): small subunit ribosomal protein S1 [K02945]
- rpsK (TC_0795): small subunit ribosomal protein S11 [K02948]
- rpsL (TC_0723): small subunit ribosomal protein S12 [K02950]
- rpsM (TC_0796): small subunit ribosomal protein S13 [K02952]
- rpsN (TC_0170): small subunit ribosomal protein S14 [K02954]
- rpsO (TC_0231): small subunit ribosomal protein S15 [K02956]
- rpsP (TC_0295): small subunit ribosomal protein S16 [K02959]
- rpsQ (TC_0806): small subunit ribosomal protein S17 [K02961]
- rpsR (TC_0185): small subunit ribosomal protein S18 [K02963]
- rpsS (TC_0811): small subunit ribosomal protein S19 [K02965]
- rpsB (TC_0051): small subunit ribosomal protein S2 [K02967]
- rpsU (TC_0620): small subunit ribosomal protein S21 [K02970]
- rpsC (TC_0809): small subunit ribosomal protein S3 [K02982]
- rpsD (TC_0915): small subunit ribosomal protein S4 [K02986]
- rpsE (TC_0799): small subunit ribosomal protein S5 [K02988]
- rpsF (TC_0184): small subunit ribosomal protein S6 [K02990]
- rpsG (TC_0722): small subunit ribosomal protein S7 [K02992]
- rpsH (TC_0802): small subunit ribosomal protein S8 [K02994]
- rpsI (TC_0402): small subunit ribosomal protein S9 [K02996]
